Organism: Asparagus officinalis
Source: MapMan bin assignment (PLAZA 5.0)

Protein factor (2):
evm.TU.AsparagusV1_08.13.V1.1 evm.TU.AsparagusV1_Unassigned.582.V1.1

SiRNA-binding factor (1):
evm.TU.AsparagusV1_03.673.V1.1

MapMan bin: Chromatin organisation > DNA methylation > RNA-directed DNA methylation (RdDM) pathway > non-canonical RdDM pathway
Identifier: 12.5.1.15
Parent bin: Chromatin organisation > DNA methylation > RNA-directed DNA methylation (RdDM) pathway
Child terms with annotated genes: Chromatin organisation > DNA methylation > RNA-directed DNA methylation (RdDM) pathway > non-canonical RdDM pathway > protein factor (NERD) (2); Chromatin organisation > DNA methylation > RNA-directed DNA methylation (RdDM) pathway > non-canonical RdDM pathway > siRNA-binding factor (AGO2) (1)
